1D-myo-inositol hexakisphosphate biosynthesis III (Spirodela polyrrhiza)

Organism: Theobroma cacao
Source: CocoaCyc enzyme list, placed on PMN pathways by enzyme name (computationally predicted pathway/genome database)

Identifier: PWY-4661
Synonyms: lipid-independent phytic acid biosynthesis; lipid-independent InsP6 biosynthesis; lipid-independent phytate biosynthesis; hexakisphosphate biosynthesis (lipid-independent); phytate biosynthesis
Pathway class: Phytate Biosynthesis
Linked pathways: myo-inositol -> myo-inositol biosynthesis
Evidence in the reference record: computational

Summary (from the reference record of this pathway):
General Information: Phytate (phytic acid) is the most abundant myo-inositol phosphate (hexakisphosphate) in plant cells. Phytate serves as a storage form of myo-inositol, phosphate and mineral nutrients for utilization during seed germination and seedling growth. It is deposited within single-membrane storage organelles referred to as protein bodies and is usually present as mixed complexes with minerals (K+, Mg2+, Ca2+, Fe2+, Zn2+) known as phytin [PMID 11590064, 8744268]. Up to 80% of the total seed phosphorus is stored in phytin [PMID 15700415]. Although phytate is found in large quantities in seeds, it is also present in other plant tissues and organs such as pollen, roots, tuber and turions (for review see [PMID 14568069]). The potential of phytate to form very stable complexes with mineral and proteins confers upon this molecule its notorious antinutritional properties. Humans and monogastric animals lack the hydrolytic phytases in their digestive tract. Therefore, the high concentrations of phytate in food grains and its ability to chelate mineral cations compromise mineral absorption. Undigested phytate in animal waste also contributes to eutrophication and environmental phosphorus pollution [PMID 11590064, 11906835]. Currently, little is known of the biosynthesis of phytate. There appears to be several routes of synthesis: a lipid-dependent route which uses Ins(1,4,5)P3 produced from phosphatidylinositol 4,5-biphosphate hydrolysis by phospholipase C, and a lipid-independent route relying on the phosphorylation of myo-inositol or Ins(3)P. This Pathway in Plants: To date the biosynthesis of phytate following this pathway has only been fully reported in the aquatic monocotyledonous plant Spirodela polyrhiza [PMID 8660287] and differs from that reported in the slime mould Dictyostelium discoideum (which goes via Ins(3,4,5)P3 instead of Ins(3,4,6)P3 in this pathway). The sequence of conversions from Ins(3)P1 to phytate has been evidenced by feeding radiolabeled inositol phosphates to Spirodela polyrhiza. No enzymes are available for this organism. Several enzymes have been characterized in maize where this pathway is likely to occur [PMID 15237968, 12586875, 15918884]. Ins(3)P1 can be obtained from two different routes: the conversion of glucose-6-phosphate or myo-inositol. The first reaction is performed by an Ins(3)P1 synthase (MIPS) [PMID 15237968]. The second reaction is catalyzed by a myo-inositol kinase [PMID 15918884]. The enzymes allowing the conversion of Ins(3)P1 to phytate in this pathway have not been characterized in great detail as yet. However a myo-inositol polyphosphate kinase has been detected in maize which phosphorylates Ins(3,4,5,6)P4. Unfortunately, the exact nature of the kinase activity of this enzyme is not yet know as the reaction product have not been characterized [PMID 12586875].

Reaction steps:
1. D-glucopyranose 6-phosphate => 1D-myo-inositol 3-monophosphate (EC 5.5.1.4; MYO-INOSITOL-1-PHOSPHATE-SYNTHASE-RXN)
   enzyme: inositol-3-phosphate synthase, encoded by Thecc.01G105700
2. myo-inositol + ATP => H+ + 1D-myo-inositol 3-monophosphate + ADP (EC 2.7.1.64; MYO-INOSITOL-1-KINASE-RXN)
   enzyme: myo-inositol 3-kinase, encoded by Thecc.09G301800
3. 1D-myo-inositol 3-monophosphate + ATP => H+ + D-myo-inositol (3,4)-bisphosphate + ADP (RXN-7202)
   no enzyme is linked to this step in the database
   follows step 1
4. D-myo-inositol (3,4)-bisphosphate + ATP => H+ + D-myo-inositol (3,4,6)-trisphosphate + ADP (RXN-7203)
   no enzyme is linked to this step in the database
5. D-myo-inositol (3,4,6)-trisphosphate + ATP => H+ + D-myo-inositol (3,4,5,6)-tetrakisphosphate + ADP (RXN-7204)
   no enzyme is linked to this step in the database
6. D-myo-inositol (3,4,5,6)-tetrakisphosphate + ATP => H+ + D-myo-inositol 1,3,4,5,6-pentakisphosphate + ADP (EC 2.7.1.134; 2.7.1.134-RXN)
   enzyme: inositol-tetrakisphosphate 1-kinase, encoded by Thecc.02G120800, Thecc.05G217300, Thecc.08G080800, Thecc.03G306000
7. ATP + D-myo-inositol 1,3,4,5,6-pentakisphosphate => ADP + phytate + H+ (EC 2.7.1.158; RXN-7163)
   enzyme: inositol-1,3,4,5,6-pentakisphosphate 2-kinase, encoded by Thecc.08G031800, Thecc.03G306000

Genes (7): Thecc.01G105700, Thecc.09G301800, Thecc.02G120800, Thecc.05G217300, Thecc.08G080800, Thecc.03G306000, Thecc.08G031800
